Organism: Rhodomicrobium udaipurense. Proteins placed by automatic annotation (unreviewed entries).

Sub-pathway: dimethylallyl diphosphate from (2E)-4-hydroxy-3-methylbutenyl diphosphate
Step 1 of 1: 4-hydroxy-3-methylbut-2-enyl diphosphate reductase (EC 1.17.7.4). Genes: ispH (JDN41_09060, A0A8I1GEW9)
  isopentenyl diphosphate + 2 oxidized [2Fe-2S]-[ferredoxin] + H2O = (2E)-4-hydroxy-3-methylbut-2-enyl diphosphate + 2 reduced [2Fe-2S]-[ferredoxin] + 2 H(+) [RHEA:24488]
  dimethylallyl diphosphate + 2 oxidized [2Fe-2S]-[ferredoxin] + H2O = (2E)-4-hydroxy-3-methylbut-2-enyl diphosphate + 2 reduced [2Fe-2S]-[ferredoxin] + 2 H(+) [RHEA:24825]
Step 1 of 1: 4-hydroxy-3-methylbut-2-enyl diphosphate reductase (EC 1.17.7.4). Genes: ispH (JDN41_14550, A0A8I1GCY2)
  dimethylallyl diphosphate + 2 oxidized [2Fe-2S]-[ferredoxin] + H2O = (2E)-4-hydroxy-3-methylbut-2-enyl diphosphate + 2 reduced [2Fe-2S]-[ferredoxin] + 2 H(+) [RHEA:24825]
  isopentenyl diphosphate + 2 oxidized [2Fe-2S]-[ferredoxin] + H2O = (2E)-4-hydroxy-3-methylbut-2-enyl diphosphate + 2 reduced [2Fe-2S]-[ferredoxin] + 2 H(+) [RHEA:24488]

Pathway: dimethylallyl diphosphate biosynthesis (isoprenoid biosynthesis) in Rhodomicrobium udaipurense.
